One subsystem of 2480810.8 (emmamglass/ProbioticsAndWomensHealth), a genome-scale metabolic model of Pseudoxanthomonas winnipegensis: 3 reactions and 4 genes.
The model file names no subsystems; reactions are grouped by the subsystem or pathway that their identifiers have in BiGG, VMH, KEGG or MetaCyc, so a group may be only a fragment of its pathway.
Gene identifiers with a prefix, such as psd:DSC_07725, appear to be sequence matches in KEGG and can belong to other species.

1. glutarate-semialdehyde:NAD+ oxidoreductase, EC 1.2.1.20
   5-Oxopentanoate + H2O + NAD <=> Glutarate + NADH + 2 H+  (cytosol)
   Genes: psd:DSC_07725 or xal:XALC_1048

2. L-Lysine 2,3-aminomutase, EC 5.4.3.2
   L-Lysine <=> L-beta-Lysine  (cytosol)
   Genes: tgr:Tgr7_1231

3. Crotonyl-Coa Reductase (Nad+), EC 1.3.1.44, 1.3.8.1
   NAD + Butyryl-CoA <=> NADH + H+ + Crotonyl-CoA  (cytosol)
   Genes: pmex:H4W19_13325

Subsystem: Lysine degradation